Protein modification > glycosylation > C-linked glycosylation
Oryza alta, MapMan bin assignment (PLAZA 5.0)

Identifier: 18.1.3
Parent bin: Protein modification > glycosylation
Child terms with annotated genes: Protein modification > glycosylation > C-linked glycosylation > C-glucosyltransferase (CGT) (5)

Protein modification > glycosylation > C-linked glycosylation > C-glucosyltransferase (CGT) (5):
- GWHGAZTO038111
- GWHGAZTO038106
- GWHGAZTO086907
- GWHGAZTO086909
- GWHGAZTO038107
